Heme O biosynthesis in Candidatus Liberibacter americanus str. Sao Paulo

Class: Porphyrin-containing compound metabolism. Proteins placed by automatic annotation (unreviewed entries).

Sub-pathway: heme O from protoheme
Step 1 of 1: heme o synthase (EC 2.5.1.141). Genes: cyoE (lam_286, U6B7C3)
  heme b + (2E,6E)-farnesyl diphosphate + H2O = Fe(II)-heme o + diphosphate [RHEA:28070]
